A KEGG organism pathway
Organism: Cydia strobilella (spruce-seed moth) (Eukaryotes > Animals > Insects > Lepidoptera)
Projected from a reference pathway through KEGG orthologs, so not all of it need apply to this organism.

Interactions and regulation (reference wiring, genes placed by orthology):
134744702 [CALM] binds ninaC/134755891 [MYO3].
ninaC/134755891 [MYO3] binds 134744027 [ACTB_G1].
Ggamma30A activates Plc21C/norpA.
Plc21C/norpA activates Diacylglycerol and D-myo-Inositol 1,4,5-trisphosphate.
Diacylglycerol activates Pkc53E.
D-myo-Inositol 1,4,5-trisphosphate activates Itpr.
Calcium cation activates Pkc53E.
Calcium cation binds 134744702 [CALM].

Genes:
Gprk1 (134746124): G protein-coupled receptor kinase 1 isoform X1 [K00910; EC 2.7.11.15]
134744702: calmodulin isoform X1 [K02183]
Pkc53E (134745977): protein kinase C, brain isozyme-like [K02677; EC 2.7.11.13]
CaMKII (134743026): calcium/calmodulin-dependent protein kinase type II alpha chain [K04515; EC 2.7.11.17]
Ggamma30A (134744105): guanine nucleotide-binding protein G(I)/G(S)/G(O) subunit gamma-13 [K04547]
Itpr (134751567): inositol 1,4,5-triphosphate receptor type 1 [K04958]
134744027: actin-5C [K05692]
Plc21C (134744272): 1-phosphatidylinositol 4,5-bisphosphate phosphodiesterase classes I and II [K05858; EC 3.1.4.11]
norpA (134747627): 1-phosphatidylinositol 4,5-bisphosphate phosphodiesterase isoform X1 [K05858; EC 3.1.4.11]
ninaC (134740950): neither inactivation nor afterpotential protein C isoform X1 [K08834; EC 2.7.11.1]
134755891: myosin-IIIb-like isoform X1 [K08834; EC 2.7.11.1]
inaE (134742056): diacylglycerol lipase-beta [K13806; EC 3.1.1.116]
rdgC (134741408): serine/threonine-protein phosphatase rdgC isoform X1 [K13807; EC 3.1.3.16]

The pathway described above: Phototransduction - fly - Cydia strobilella (spruce-seed moth)
KEGG pathway cstb04745
Class: Organismal Systems > Sensory system
